Glycogen biosynthesis in Limisphaera ngatamarikiensis

Class: Glycan biosynthesis. Proteins placed by automatic annotation (unreviewed entries).

Member: starch synthase (EC 2.4.1.21). Genes: glgA (G4L39_06950, A0A6M1RHM5)
  [(1->4)-alpha-D-glucosyl](n) + ADP-alpha-D-glucose = [(1->4)-alpha-D-glucosyl](n+1) + ADP + H(+) [RHEA:18189]
Other members. Genes: glgB (G4L39_13145, A0A6M1RUN0)
